3',5'-cyclic AMP degradation in Ploceus nigricollis

Class: Purine metabolism. Proteins placed by automatic annotation (unreviewed entries).

Sub-pathway: AMP from 3',5'-cyclic AMP
Step 1 of 1: 3',5'-cyclic-AMP phosphodiesterase (EC 3.1.4.53). Genes: Pde4b (PLONIG_R03942, A0A7L0Z7L7)
  3',5'-cyclic AMP + H2O = AMP + H(+) [RHEA:25277]

Not placed at a step:
Other members. Genes: Pde8a (PLONIG_R00097, A0A7L0YNK5)
